Clusters of the STRING functional association network
Organism: Brachypodium distachyon

Polyphenol oxidase, C-terminal, and SUZ domain: LOC100825583, LOC100841178, LOC100830475, A0A2K2D683, I1HSD3_BRADI, I1HSE7_BRADI, I1HTK8_BRADI, I1HWA6_BRADI, I1I0X8_BRADI, I1I0Y3_BRADI
Polyphenol oxidase, C-terminal: LOC100830475, I1HSD3_BRADI, I1HSE7_BRADI, I1I0X8_BRADI, I1I0Y3_BRADI
Mixed, incl. B3 DNA binding domain, and VQ motif-containing protein 15/22: A0A0Q3GSK2, A0A0Q3HMG7, A0A0Q3RPB8, I1H1W1_BRADI, I1HEJ4_BRADI
Mixed, incl. Protein of unknown function DUF1118, and Actin filament: I1GP24_BRADI, I1H3Y3_BRADI, I1H602_BRADI, I1HNX6_BRADI, I1HTR3_BRADI, I1HZH7_BRADI
Mixed, incl. Alginate lyase, and Glyoxalase-like domain: A0A0Q3EB37, A0A0Q3EPB2, LOC100846441, A0A0Q3HFK9, LOC100829102, LOC100826710, A0A0Q3J140, LOC100825166, LOC100824529, A0A2K2CQ06, A0A2K2CTM3, LOC100836655, A0A2K2CZN4, A0A2K2DGN0, LOC106865877, I1H1G4_BRADI, I1H3L9_BRADI, I1H6X0_BRADI, I1HIF7_BRADI, I1HJU6_BRADI, I1HPY9_BRADI, I1HQ08_BRADI, I1HUB7_BRADI, I1I349_BRADI, I1I687_BRADI, I1I878_BRADI, I1II07_BRADI, I1ILQ9_BRADI, I1ITS9_BRADI, I1IU04_BRADI, I1IU34_BRADI, I1IU35_BRADI, I1IVX3_BRADI, I1IYM1_BRADI, I1IYS8_BRADI, I1J2S3_BRADI
Mixed, incl. Alginate lyase, and Glyoxalase-like domain: A0A0Q3EB37, A0A0Q3EPB2, LOC100846441, A0A0Q3HFK9, LOC100829102, LOC100826710, A0A0Q3J140, LOC100825166, LOC100824529, A0A2K2CQ06, A0A2K2CTM3, A0A2K2CZN4, A0A2K2DGN0, LOC106865877, I1H1G4_BRADI, I1H3L9_BRADI, I1H6X0_BRADI, I1HPY9_BRADI, I1HUB7_BRADI, I1I878_BRADI, I1ILQ9_BRADI, I1IU04_BRADI, I1IU35_BRADI, I1IVX3_BRADI, I1IYM1_BRADI, I1IYS8_BRADI
Mixed, incl. Alginate lyase, and Glyoxalase-like domain: A0A0Q3EB37, LOC100846441, A0A0Q3HFK9, LOC100829102, LOC100826710, A0A0Q3J140, LOC100825166, LOC100824529, A0A2K2CQ06, A0A2K2CTM3, A0A2K2DGN0, LOC106865877, I1H1G4_BRADI, I1H6X0_BRADI, I1HPY9_BRADI, I1HUB7_BRADI, I1I878_BRADI, I1ILQ9_BRADI, I1IU35_BRADI, I1IYS8_BRADI
Mostly uncharacterized, incl. DHH phosphoesterase superfamily, and Mo-molybdopterin cofactor sulfurase activity: A0A0Q3EB37, LOC100846441, A0A0Q3HFK9, LOC100829102, LOC100826710, LOC100825166, LOC100824529, A0A2K2CTM3, A0A2K2DGN0, LOC106865877, I1H1G4_BRADI, I1HPY9_BRADI, I1HUB7_BRADI, I1ILQ9_BRADI, I1IYS8_BRADI
Mixed, incl. Mo-molybdopterin cofactor sulfurase activity, and Arbuscular mycorrhizal association: A0A0Q3EB37, A0A0Q3HFK9, LOC100826710, LOC100824529, I1H1G4_BRADI, I1HPY9_BRADI, I1ILQ9_BRADI
Mixed, incl. Polyketide synthase, phosphopantetheine-binding domain, and EF hand: LOC100846441, LOC100829102, LOC100825166, A0A2K2CTM3, I1IYS8_BRADI
Mixed, incl. Alginate lyase, and PAN-like domain: LOC100836655, I1I687_BRADI, I1II07_BRADI, I1ITS9_BRADI, I1IU34_BRADI, I1J2S3_BRADI
Mostly uncharacterized, incl. Pectate lyase superfamily protein, and Domain of unknown function DUF2470: A0A0Q3EMY5, LOC100831409, LOC100821367, A0A0Q3Q4W2, LOC100831823, LOC100822637, A0A2K2DN62, A0A2K2DSX5, A0A2K2DVJ3, I1GQI4_BRADI, I1GT57_BRADI, I1GTG8_BRADI, I1GTH7_BRADI, I1IER9_BRADI, I1J3B7_BRADI
Mixed, incl. Pectate lyase superfamily protein, and Domain of unknown function DUF2470: LOC100831409, LOC100822637, I1GT57_BRADI, I1GTG8_BRADI, I1GTH7_BRADI
Endonuclease/Exonuclease/phosphatase family, and Tyrosine-protein kinase, catalytic domain: A0A0Q3EMY5, A0A0Q3Q4W2, A0A2K2DN62, A0A2K2DSX5, A0A2K2DVJ3, I1J3B7_BRADI
Mixed, incl. ABA/WDS induced protein, and Phosphoenolpyruvate carboxykinase: LOC100830278, A0A0Q3EF22, LOC112268863, A0A0Q3GZC4, A0A0Q3KNI8, A0A0Q3KUZ9, A0A2K2CFY1, A0A2K2DU68, I1GRS2_BRADI, I1GWX2_BRADI, I1GYU1_BRADI, I1H1V7_BRADI, I1HSR3_BRADI, I1HVG5_BRADI, I1HVG6_BRADI, I1HVG7_BRADI, I1I512_BRADI, I1IN83_BRADI, I1IRF3_BRADI
Mixed, incl. ABA/WDS induced protein, and Phosphoenolpyruvate carboxykinase: LOC100830278, A0A0Q3KUZ9, A0A2K2CFY1, I1GRS2_BRADI, I1GYU1_BRADI, I1H1V7_BRADI, I1HVG5_BRADI, I1HVG6_BRADI, I1HVG7_BRADI, I1I512_BRADI, I1IN83_BRADI, I1IRF3_BRADI
ABA/WDS induced protein, and Phosphoenolpyruvate carboxykinase: LOC100830278, A0A0Q3KUZ9, I1HVG7_BRADI, I1IN83_BRADI, I1IRF3_BRADI
Mixed, incl. Myosin-binding protein, and Regulation of apoptotic process: A0A0Q3GZC4, A0A0Q3KNI8, A0A2K2DU68, I1GWX2_BRADI, I1HSR3_BRADI
Potato inhibitor I family: A0A0Q3H4Q7, A0A2K2D8R5, I1H000_BRADI, I1HLQ0_BRADI, I1HN04_BRADI, I1HN05_BRADI
Apoptotic protease-activating factors, helical domain: A0A0Q3EIJ0, A0A0Q3G9Q7, A0A0Q3GBC3, A0A0Q3GC60, LOC100843741, LOC100826366, A0A0Q3H1M1, LOC100824305, A0A0Q3IV72, LOC104584758, LOC100839873, LOC100824913, A0A0Q3PBA8, A0A0Q3PDR3, LOC100840518, LOC100836724, LOC100826605, A0A2K2CLY5, A0A2K2CPB5, A0A2K2CPC4, A0A2K2CQ99, LOC100846821, A0A2K2CV34, A0A2K2CV36, A0A2K2CXB7, A0A2K2CYV5, A0A2K2D624, A0A2K2D657, LOC100829387, A0A2K2DFE5, A0A2K2DGG9, A0A2K2DHG1, I1GKW3_BRADI, I1H2Z0_BRADI, I1HF56_BRADI, I1HN35_BRADI, I1HN70_BRADI, I1HW41_BRADI, I1HX83_BRADI, I1HXS4_BRADI, I1I6L9_BRADI, I1I8T9_BRADI, I1I9V8_BRADI, I1II95_BRADI, I1IJ33_BRADI, I1IK42_BRADI, I1IK57_BRADI, I1IM23_BRADI, I1IMF5_BRADI, I1IUY6_BRADI, I1IUY7_BRADI, I1IV27_BRADI, I1IV30_BRADI, I1IVM0_BRADI, I1IW58_BRADI, I1IW61_BRADI, I1IWZ0_BRADI, I1IZM2_BRADI, I1J0B0_BRADI
RPM1-interacting protein 4/NOI4, and Apoptotic protease-activating factors, helical domain: A0A0Q3EIJ0, LOC100843741, LOC100826366, LOC100824305, LOC104584758, LOC100839873, LOC100846821, A0A2K2CV34, A0A2K2CV36, A0A2K2CXB7, A0A2K2CYV5, A0A2K2DFE5, A0A2K2DGG9, A0A2K2DHG1, I1GKW3_BRADI, I1H2Z0_BRADI, I1HN70_BRADI, I1HW41_BRADI, I1HX83_BRADI, I1I8T9_BRADI, I1I9V8_BRADI, I1II95_BRADI, I1IJ33_BRADI, I1IK42_BRADI, I1IM23_BRADI, I1IMF5_BRADI, I1IV27_BRADI, I1IV30_BRADI, I1IVM0_BRADI, I1IW58_BRADI, I1IWZ0_BRADI, I1IZM2_BRADI, I1J0B0_BRADI
RPM1-interacting protein 4/NOI4, and Apoptotic protease-activating factors, helical domain: A0A0Q3EIJ0, LOC100843741, LOC100839873, LOC100846821, A0A2K2CV34, A0A2K2CV36, A0A2K2CXB7, A0A2K2CYV5, A0A2K2DFE5, A0A2K2DGG9, A0A2K2DHG1, I1GKW3_BRADI, I1H2Z0_BRADI, I1HN70_BRADI, I1HX83_BRADI, I1I8T9_BRADI, I1I9V8_BRADI, I1II95_BRADI, I1IJ33_BRADI, I1IM23_BRADI, I1IMF5_BRADI, I1IVM0_BRADI, I1IW58_BRADI, I1IWZ0_BRADI, I1IZM2_BRADI, I1J0B0_BRADI
RPM1-interacting protein 4/NOI4, and Apoptotic protease-activating factors, helical domain: LOC100843741, LOC100839873, LOC100846821, A0A2K2CV34, A0A2K2CV36, A0A2K2CYV5, A0A2K2DFE5, A0A2K2DHG1, I1GKW3_BRADI, I1HN70_BRADI, I1HX83_BRADI, I1I8T9_BRADI, I1I9V8_BRADI, I1II95_BRADI, I1IJ33_BRADI, I1IMF5_BRADI, I1IVM0_BRADI, I1IW58_BRADI, I1IWZ0_BRADI, I1IZM2_BRADI, I1J0B0_BRADI
RPM1-interacting protein 4/NOI4, and Plant-pathogen interaction: LOC100843741, LOC100839873, A0A2K2CYV5, A0A2K2DFE5, A0A2K2DHG1, I1GKW3_BRADI, I1I8T9_BRADI, I1I9V8_BRADI, I1II95_BRADI, I1IJ33_BRADI, I1IMF5_BRADI, I1IVM0_BRADI, I1IW58_BRADI, I1IWZ0_BRADI, I1IZM2_BRADI, I1J0B0_BRADI
RPM1-interacting protein 4/NOI4, and ADP binding: LOC100843741, LOC100839873, A0A2K2CYV5, A0A2K2DFE5, I1GKW3_BRADI, I1I8T9_BRADI, I1I9V8_BRADI, I1IJ33_BRADI, I1IMF5_BRADI, I1IWZ0_BRADI, I1IZM2_BRADI
RPM1-interacting protein 4/NOI4, and ADP binding: LOC100843741, A0A2K2DFE5, I1I8T9_BRADI, I1I9V8_BRADI, I1IZM2_BRADI
AAA domain, and Apoptotic protease-activating factors, helical domain: LOC100824305, LOC104584758, I1HW41_BRADI, I1IK42_BRADI, I1IV30_BRADI
Apoptotic protease-activating factors, helical domain: A0A0Q3G9Q7, A0A0Q3GBC3, A0A0Q3GC60, A0A0Q3H1M1, A0A0Q3IV72, LOC100824913, A0A0Q3PBA8, A0A0Q3PDR3, LOC100840518, LOC100836724, LOC100826605, A0A2K2CLY5, A0A2K2CPB5, A0A2K2CPC4, A0A2K2CQ99, A0A2K2D624, A0A2K2D657, LOC100829387, I1HF56_BRADI, I1HN35_BRADI, I1HXS4_BRADI, I1I6L9_BRADI, I1IK57_BRADI, I1IUY6_BRADI, I1IUY7_BRADI, I1IW61_BRADI
AAA domain, and Virus X resistance protein-like, coiled-coil domain: A0A0Q3GBC3, A0A0Q3GC60, A0A0Q3H1M1, LOC100824913, A0A0Q3PBA8, LOC100840518, LOC100836724, LOC100826605, A0A2K2CPC4, A0A2K2D624, LOC100829387, I1HF56_BRADI, I1HN35_BRADI, I1HXS4_BRADI, I1I6L9_BRADI, I1IK57_BRADI, I1IUY6_BRADI, I1IUY7_BRADI, I1IW61_BRADI
Apoptotic protease-activating factors, helical domain: A0A0Q3GC60, A0A0Q3H1M1, LOC100824913, LOC100840518, LOC100836724, A0A2K2CPC4, A0A2K2D624, LOC100829387, I1HN35_BRADI, I1HXS4_BRADI, I1I6L9_BRADI, I1IK57_BRADI
Apoptotic protease-activating factors, helical domain: LOC100824913, A0A2K2D624, LOC100829387, I1HXS4_BRADI, I1IK57_BRADI
Apoptotic protease-activating factors, helical domain: A0A0Q3H1M1, LOC100840518, LOC100836724, A0A2K2CPC4, I1HN35_BRADI
AAA domain, and Plant defense: A0A0Q3GBC3, LOC100826605, I1IUY6_BRADI, I1IUY7_BRADI, I1IW61_BRADI
Defense response to Gram-negative bacterium, and Virus X resistance protein-like, coiled-coil domain: A0A0Q3IV72, A0A0Q3PDR3, A0A2K2CLY5, A0A2K2CPB5, A0A2K2CQ99
Defense response to Gram-negative bacterium: LOC112268543, A0A0Q3ELF6, LOC100826073, A0A2K2CER4, A0A2K2CLL9, I1H978_BRADI, I1HC14_BRADI, I1I3W1_BRADI, I1IJC7_BRADI, I1IJE7_BRADI
Defense response to Gram-negative bacterium: LOC100826073, A0A2K2CER4, I1H978_BRADI, I1HC14_BRADI, I1I3W1_BRADI
Mixed, incl. Zinc finger, Dof-type, and PLATZ transcription factor: LOC100837533, LOC104584778, LOC100834626, LOC104582638, A0A0Q3G828, LOC100842955, A0A0Q3HKD6, A0A0Q3HZZ7, LOC104584063, A0A0Q3JKW9, A0A0Q3KBN5, LOC104582240, LOC100838639, LOC106865987, A0A0Q3R277, A0A2K2CMJ5, A0A2K2CMJ9, A0A2K2CUC1, A0A2K2CUD8, A0A2K2CXC0, LOC100823896, LOC112271151, A0A2K2DFL7, I1GMD2_BRADI, I1H0P6_BRADI, I1H346_BRADI, I1H352_BRADI, I1H3A9_BRADI, I1H8Z0_BRADI, I1HCZ9_BRADI, I1HD11_BRADI, I1HHN4_BRADI, I1HK81_BRADI, I1HKP2_BRADI, I1HL08_BRADI, I1HL76_BRADI, I1HMM1_BRADI, I1HRG7_BRADI, I1HRS0_BRADI, I1HS45_BRADI, I1HTT0_BRADI, I1HWR0_BRADI, I1HXE4_BRADI, I1HYH7_BRADI, I1I1Z7_BRADI, I1I5Q2_BRADI, I1I6E9_BRADI, I1I7P4_BRADI, I1IA90_BRADI, I1IC46_BRADI, I1ICS7_BRADI, I1IFZ2_BRADI, I1IIF5_BRADI, I1IR10_BRADI, I1J0C0_BRADI, I1J0C1_BRADI, I1J360_BRADI, I1J3D7_BRADI
Mixed, incl. Zinc finger, Dof-type, and PLATZ transcription factor: LOC100837533, LOC104584778, LOC104582638, A0A0Q3G828, LOC100842955, A0A0Q3HKD6, A0A0Q3HZZ7, LOC104584063, A0A0Q3JKW9, A0A0Q3KBN5, LOC104582240, LOC100838639, LOC106865987, A0A0Q3R277, A0A2K2CMJ5, A0A2K2CMJ9, A0A2K2CUC1, A0A2K2CUD8, A0A2K2CXC0, LOC100823896, LOC112271151, A0A2K2DFL7, I1GMD2_BRADI, I1H0P6_BRADI, I1H346_BRADI, I1H352_BRADI, I1H3A9_BRADI, I1H8Z0_BRADI, I1HCZ9_BRADI, I1HD11_BRADI, I1HHN4_BRADI, I1HK81_BRADI, I1HKP2_BRADI, I1HMM1_BRADI, I1HRG7_BRADI, I1HRS0_BRADI, I1HS45_BRADI, I1HTT0_BRADI, I1HWR0_BRADI, I1HXE4_BRADI, I1HYH7_BRADI, I1I1Z7_BRADI, I1I6E9_BRADI, I1IA90_BRADI, I1ICS7_BRADI, I1IFZ2_BRADI, I1IIF5_BRADI, I1IR10_BRADI, I1J0C1_BRADI, I1J360_BRADI, I1J3D7_BRADI
Mixed, incl. Zinc finger, Dof-type, and PLATZ transcription factor: LOC100837533, LOC104584778, LOC104582638, A0A0Q3G828, LOC100842955, A0A0Q3HKD6, A0A0Q3HZZ7, LOC104584063, A0A0Q3JKW9, A0A0Q3KBN5, LOC104582240, LOC100838639, LOC106865987, A0A0Q3R277, A0A2K2CMJ5, A0A2K2CMJ9, A0A2K2CUC1, A0A2K2CUD8, A0A2K2CXC0, LOC100823896, LOC112271151, A0A2K2DFL7, I1GMD2_BRADI, I1H0P6_BRADI, I1H3A9_BRADI, I1H8Z0_BRADI, I1HCZ9_BRADI, I1HD11_BRADI, I1HHN4_BRADI, I1HK81_BRADI, I1HKP2_BRADI, I1HMM1_BRADI, I1HRS0_BRADI, I1HS45_BRADI, I1HXE4_BRADI, I1HYH7_BRADI, I1I1Z7_BRADI, I1I6E9_BRADI, I1IA90_BRADI, I1ICS7_BRADI, I1IFZ2_BRADI, I1IR10_BRADI, I1J0C1_BRADI, I1J360_BRADI, I1J3D7_BRADI
Mixed, incl. Zinc finger, Dof-type, and PLATZ transcription factor: LOC100837533, LOC104584778, LOC104582638, A0A0Q3G828, LOC100842955, A0A0Q3HZZ7, LOC104584063, A0A0Q3JKW9, A0A0Q3KBN5, LOC104582240, LOC106865987, A0A0Q3R277, A0A2K2CMJ5, A0A2K2CMJ9, A0A2K2CUC1, A0A2K2CUD8, A0A2K2CXC0, LOC100823896, LOC112271151, A0A2K2DFL7, I1H0P6_BRADI, I1H3A9_BRADI, I1HCZ9_BRADI, I1HD11_BRADI, I1HHN4_BRADI, I1HK81_BRADI, I1HKP2_BRADI, I1HMM1_BRADI, I1HRS0_BRADI, I1HS45_BRADI, I1HXE4_BRADI, I1HYH7_BRADI, I1I1Z7_BRADI, I1I6E9_BRADI, I1IA90_BRADI, I1ICS7_BRADI, I1IFZ2_BRADI, I1IR10_BRADI, I1J360_BRADI, I1J3D7_BRADI
